Malonyl-CoA biosynthesis in Cryptosporangium phraense

Class: Lipid metabolism. Proteins placed by automatic annotation (unreviewed entries).

Other members. Genes: FL583_21005 (A0A545ANL6)
